Organism: Solidesulfovibrio carbinolicus. Proteins placed by automatic annotation (unreviewed entries).

Sub-pathway: heme O from protoheme
Step 1 of 1: heme o synthase (EC 2.5.1.141). Genes: ctaB (C3Y92_06200, A0A4V0YQM8)
  heme b + (2E,6E)-farnesyl diphosphate + H2O = Fe(II)-heme o + diphosphate [RHEA:28070]

Pathway: heme O biosynthesis (porphyrin-containing compound metabolism) in Solidesulfovibrio carbinolicus.
